Regulon: Tp3g09550 targets
Species: Thellungiella parvula
Database: PlantRegMap
Method: promoter scan with the factor's binding motif, no further support

Genes with the motif in their promoter (144):
Tp1g02720, Tp1g03670, Tp1g03930, Tp1g04790, Tp1g10200, Tp1g12700, Tp1g17500, Tp1g19110, Tp1g20890, Tp1g24580, Tp1g26050, Tp1g26160, Tp1g26740, Tp1g28190, Tp1g35450, Tp1g36370, Tp1g36600, Tp1g41430, Tp1g41820, Tp1g41830, Tp2g00910, Tp2g06000, Tp2g08380, Tp2g13310, Tp2g14380,
Tp2g14460, Tp2g18400, Tp2g19100, Tp2g19670, Tp2g23230, Tp2g24640, Tp2g27650, Tp2g27660, Tp2g27700, Tp2g30610, Tp3g03220, Tp3g05140, Tp3g05290, Tp3g05490, Tp3g06070, Tp3g09940, Tp3g11160, Tp3g12390, Tp3g12490, Tp3g13760, Tp3g16150, Tp3g16180, Tp3g17610, Tp3g20570, Tp3g24610,
Tp3g29330, Tp3g31890, Tp4g02760, Tp4g02930, Tp4g03250, Tp4g06330, Tp4g07760, Tp4g08450, Tp4g09790, Tp4g10100, Tp4g11520, Tp4g19230, Tp4g19380, Tp4g19540, Tp4g21210, Tp4g26560, Tp4g27220, Tp5g02740, Tp5g03920, Tp5g07110, Tp5g07810, Tp5g08100, Tp5g08890, Tp5g09070, Tp5g10040,
Tp5g12190, Tp5g13900, Tp5g16010, Tp5g16210, Tp5g16970, Tp5g17360, Tp5g23740, Tp5g28160, Tp5g30950, Tp5g35110, Tp6g01930, Tp6g03570, Tp6g03820, Tp6g05110, Tp6g05570, Tp6g07260, Tp6g07390, Tp6g09220, Tp6g13890, Tp6g15350, Tp6g15890, Tp6g20250, Tp6g20430, Tp6g20900, Tp6g26430,
Tp6g26780, Tp6g27070, Tp6g28100, Tp6g28230, Tp6g28240, Tp6g32690, Tp6g33130, Tp6g33170, Tp6g34570, Tp6g35750, Tp6g36960, Tp6g38140, Tp6g39360, Tp6g41120, Tp7g00280, Tp7g03210, Tp7g04200, Tp7g04690, Tp7g05510, Tp7g05640, Tp7g05920, Tp7g05990, Tp7g09210, Tp7g11930, Tp7g16980,
Tp7g18420, Tp7g18580, Tp7g23830, Tp7g24590, Tp7g25100, Tp7g25730, Tp7g26850, Tp7g28650, Tp7g28690, Tp7g29000, Tp7g30790, Tp7g30860, Tp7g31070, Tp7g31080, Tp7g31400, Tp7g34790, Tp7g35000, Tp7g35410, Tp7g35770
